A KEGG organism pathway
Organism: Cynoglossus semilaevis (tongue sole) (Eukaryotes > Animals > Fishes > other Teleostei)
Genes are placed on KEGG's reference pathway by orthology. The organism may not use every step.

Interactions and regulation (reference wiring, genes placed by orthology):
  Key: -> activation, -| inhibition, => induced expression, =| repressed expression, --- binding, -+- dissociation, ..> indirect effect, -/- lost interaction, ... state change.
  Acetylcholine -> chrm2a group (chrm2a, chrm3b, chrm3a, chrm4, chrm4a, chrm5b, 103380168 [CHRM2], 103392924 [CHRM5])
  L-Adrenaline/L-Noradrenaline -> adra1aa group (adra1aa, adra1b, adra1d, adra2a, adra2b, adrb1, adrb3a, 103389308 [ADRA1A], 103395768 [ADRA1B], 103387643 [ADRA2A], 103387343 [ADRA2C])
  Dopamine -> drd1b group (drd1b, drd2a, drd3, drd5a, 103380303 [DRD2], 103384452 [DRD4])
  103380837 [POMC]/103389827 [POMC]/103393769 [POMC] -> mc1r group (mc1r, mc2r, 103377490 [MC4R], 103388888 [MC5R])
  prss1 group (prss1, trypsase, f2, plg, 103385277 [PRSS1_2_3], 103385278 [PRSS1_2_3], 103386133 [PRSS1_2_3], 103388528 [PRSS1_2_3], 103389000 [PRSS1_2_3], 103389003 [PRSS1_2_3], 103389004 [PRSS1_2_3], 103394162 [PRSS1_2_3], 103397912 [GZMA]) -> f2r group (f2r, f2rl2, 103389897 [F2R], 103389899 [F2RL2], si:ch211-132p1.2)
  uts2d/103385331 [UTS2] -> uts2r3
  avp -> avpr1aa/avpr1a/avpr2b.1
  Anandamide/2-Arachidonoylglycerol -> cnr1/cnr2/103378019 [CNR1]
  2-Acetyl-1-alkyl-sn-glycero-3-phosphocholine -> ptafr
  calca group (calca, calcb, adma, adm2b, iapp) -> calcr group (calcr, calcrl2, calcrla, 103389261 [CALCRL])
  crh group (crh, ucn1, ucn3l, 103398756 [CRH], 103386187 [UCN2_3]) -> crhr2/103381624 [CRHR1]
  Calcitonin -> calcr group
  N-Acetylaspartylglutamate -> grin1a group (grin1a, grin2aa, grin2bb, grin2ba, grin2ca, grin2db, grin2da, grin3a, 103397970 [GRIN1], 103398876 [GRIN1], 103381827 [GRIN2C], 103379839 [GRIN3B])
  4-Aminobutanoate -> gabra6b group (gabra6b, gabrd, gabrg1, gabrg3, gabrg2, gabrzb, gabrb4, 103389671 [GABRB], 103392610 [GABRB], 103380695 [GABRR])
  Acetylcholine -> chrna1 group (chrna1, chrna2b, chrna3, chrna5, chrna9a, chrnb1, chrnb1l, chrnb4, chrne, chrng, 103384655 [CHRNA4], 103384191 [CHRNA6], 103390962 [CHRNA9], 103395632 [CHRNA10], 103384192 [CHRNB2], 103377503 [CHRND])
  Serotonin -> htr1b group (htr1b, htr1d, htr1fa, htr1aa, htr2cl1, htr2b, htr4, htr5ab, htr6, htr7, 103389305 [HTR1])
  Histamine -> hrh1 group (hrh1, hrh2a, hrh2b, hrh4, 103376683 [HRH3])
  npffl/npvf -> npffr1l2/npffr2a
  pmch/pmchl -> mchr1a/mchr2b
  trh -> trhra
  gcgb/103389444 [GCG] -> gcgra/103381718 [GCGR]
  gcgb/103389444 [GCG] -> glp2r
  ATP/UTP/ADP -> p2rx1 group (p2rx1, p2rx2, p2rx3b, p2rx3a, p2rx5, 103377655 [P2RX5])
  L-Glutamate -> gria2b group (gria2b, gria3b, gria3a, gria4a, gria4b, grik3, grik4, grik5, grid1a, grid2, grin1a, grin2aa, grin2bb, grin2ba, grin2ca, grin2db, grin2da, grin3a, 103384293 [GRIA2], 103380931 [GRIK2], 103382300 [GRID1], 103397228 [GRID2], 103397970 [GRIN1], 103398876 [GRIN1], 103381827 [GRIN2C], 103379839 [GRIN3B])
  L-Aspartate -> gria2b group
  L-Cysteate -> gria2b group
  L-Homocysteic acid -> gria2b group
  agt -> agtr1b/103391362 [AGTR2]
  npy/pyyb/103393602 [PYY] -> npy4r/gpr83
  npb/103392832 [NPB] -> npbwr2b
  lhb/cga -> fshr/103387286 [LHCGR]
  tshba/cga -> tshr
  gpha2/gphb5/103384160 [GPHB5] -> tshr
  Melatonin -> mtnr1aa group (mtnr1aa, mtnr1al, gpr50, mtnr1bb)
  1-Acyl-sn-glycerol 3-phosphate -> lpar4 group (lpar4, lpar1, lpar2b, lpar2a, lpar3, 103399363 [LPAR1])
  ghrh -> ghrhrl
  pth2 -> pth3r/pth1r/pth2ra
  Glycine -> glra1 group (glra1, glra3, glrbb, 103384282 [GLRB])
  beta-Alanine -> glra1 group
  Taurine -> glra1 group
  N-Arachidonyldopamine -> trpv1
  nmbb/grp -> nmbr
  kng1 -> bdkrb1/bdkrb2
  Bombesin -> nmbr
  nts -> ntsr1
  penka group (penka, pdyn, pnoca, pnocb, 103380837 [POMC], 103389827 [POMC], 103393769 [POMC], 103399575 [PNOC]) -> oprk1 group (oprk1, oprm1, oprl1, 103377458 [OPRK1])
  Morphine -> oprk1 group
  Endomorphin-1/Endomorphin-2 -> oprk1 group
  Prostaglandin E2 -> ptger2a group (ptger2a, ptger3, ptger4b, ptger4c, ptger4a, 103384204 [PTGER1], 103396001 [PTGER4])
  Sphingosine 1-phosphate/Sphinganine 1-phosphate -> s1pr1 group (s1pr1, s1pr2, s1pr4, s1pr5a)
  Leukotriene B4 -> ltb4r2b/103379367 [LTB4R1]
  N-Oleoyldopamine -> trpv1
  Anandamide -> trpv1
  Porphyrin -> tspo
  Palmitoylethanolamide -> trpv1
  c5 -> c5ar1
  103397660 [OXT] -> oxtrb/oxtra
  sst1.2 group (sst1.2, sst1.1, sst5, sst6.1) -> sst3b/103399311 [SSTR1]/103392947 [SSTR5]
  hcrt -> hcrtr2
  Prostaglandin F2alpha -> ptgfr
  Prostaglandin I2 -> ptgir
  Thromboxane A2 -> tbxa2r
  rln1/rln3a/insl3 -> rxfp1 group (rxfp1, rxfp2a, rxfp3, 103398494 [RXFP3])
  L-Glutamate/L-Aspartate/L-Cysteate -> grm1 group (grm1, grm3, grm5b, grm6b, 103380242 [GRM1], 103385318 [GRM4], 103395387 [GRM5], 103379866 [GRM8])
  smtla/gh1 -> ghra/103389092 [GHR]
  Cortisol -> nr3c1
  Triiodothyronine/Thyroxine -> thrb/103381858 [THRA]/103393667 [THRA]
  edn1 group (edn1, edn3b, 103381389 [EDN2], 103388547 [EDN2]) -> ednraa/103389133 [EDNRA]
  tac1/tac4 -> tacr1a
  tac1 -> tacr2
  tac3a -> tacr3a
  Adenosine -> adora2aa group (adora2aa, adora2b, 103386545 [ADORA1], 103389390 [ADORA2A])
  ATP/UTP/ADP -> p2ry2.1 group (p2ry2.1, p2ry4, p2ry6, lpar6a, p2ry10, lpar4, p2ry8, 103385216 [P2RY1], 103387592 [P2RY4], 103378103 [P2RY13], 103378122 [P2RY13])
  4-Aminobutanoate -> gabbr1a group (gabbr1a, gabbr1b, gabbr2, gpr156)
  lepb -> lepr
  prl2/prl/103380354 [PRL] -> prlra
  Progesterone -> pgrmc2/pgrmc1
  Progesterone -> paqr9
  Progesterone -> pgrmc2/pgrmc1

Genes:
  103385277: trypsin-like [K01312; EC 3.4.21.4]
  103385278: trypsin-like [K01312; EC 3.4.21.4]
  103386133: trypsin-3-like [K01312; EC 3.4.21.4]
  103388528: trypsin-3-like [K01312; EC 3.4.21.4]
  prss1 (103388534): trypsin-3 [K01312; EC 3.4.21.4]
  103389000: trypsin-1 [K01312; EC 3.4.21.4]
  trypsase (103389001): trypsin-2 precursor [K01312; EC 3.4.21.4]
  103389003: trypsin-2-like [K01312; EC 3.4.21.4]
  103389004: trypsin-like isoform X1 [K01312; EC 3.4.21.4]
  103394162: trypsin-3-like [K01312; EC 3.4.21.4]
  f2 (103389837): prothrombin [K01313; EC 3.4.21.5]
  plg (103381256): plasminogen [K01315; EC 3.4.21.7]
  103397912: granzyme A-like [K01352; EC 3.4.21.78]
  kng1 (103396573): kininogen-1 isoform X1 [K03898]
  103389897: coagulation factor II (thrombin) receptor [K03914]
  f2r (103398127): proteinase-activated receptor 1 [K03914]
  bdkrb1 (103379665): bradykinin receptor B2 [K03916]
  bdkrb2 (103379673): bradykinin receptor B2 [K03916]
  103383921: complement C3-like [K03990]
  c5 (103397976): complement C5 [K03994]
  c5ar1 (103377630): C5a anaphylatoxin chemotactic receptor 1 [K04010]
  103380168: muscarinic acetylcholine receptor M2 [K04130]
  chrm2a (103382732): muscarinic acetylcholine receptor M2 [K04130]
  chrm3b (103382390): muscarinic acetylcholine receptor M3 [K04131]
  chrm3a (103387250): muscarinic acetylcholine receptor M3 [K04131]
  chrm4 (103379693): LOW QUALITY PROTEIN: muscarinic acetylcholine receptor M4 [K04132]
  chrm4a (103389423): muscarinic acetylcholine receptor M4 [K04132]
  chrm5b (103381170): muscarinic acetylcholine receptor M5 [K04133]
  103392924: muscarinic acetylcholine receptor M5 [K04133]
  103389308: alpha-1A adrenergic receptor-like [K04135]
  adra1aa (103397722): alpha-1A adrenergic receptor-like [K04135]
  adra1b (103391200): alpha-1B adrenergic receptor isoform X1 [K04136]
  103395768: alpha-1B adrenergic receptor-like [K04136]
  adra1d (103383807): alpha-1D adrenergic receptor [K04137]
  adra2a (103384070): adrenergic receptor alpha-2A [K04138]
  103387643: adrenergic receptor alpha-2A [K04138]
  adra2b (103397793): alpha-2B adrenergic receptor-like [K04139]
  103387343: alpha-2 adrenergic receptor-like [K04140]
  adrb1 (103381516): adrenergic receptor beta-1 [K04141]
  adrb3a (103398145): adrenergic receptor beta-3 [K04143]
  drd1b (103394856): D(1)-like dopamine receptor [K04144]
  drd2a (103378413): dopamine receptor D2 [K04145]
  103380303: dopamine receptor D2 [K04145]
  drd3 (103377231): dopamine receptor D3 [K04146]
  103384452: histamine H2 receptor-like [K04147]
  hrh1 (103385630): histamine receptor H1 [K04149]
  hrh2a (103390933): histamine H2 receptor-like [K04150]
  hrh2b (103394776): histamine H2 receptor-like [K04150]
  103376683: histamine receptor H3 [K04151]
  hrh4 (103396345): histamine receptor H3 [K04151]
  htr1b (103378128): 5-hydroxytryptamine receptor 1 [K04153]
  htr1d (103378163): 5-hydroxytryptamine receptor 1 [K04153]
  103389305: 5-hydroxytryptamine receptor 1 [K04153]
  htr1fa (103392257): 5-hydroxytryptamine receptor 1 [K04153]
  htr1aa (103397687): 5-hydroxytryptamine receptor 1 [K04153]
  htr2cl1 (103386587): 5-hydroxytryptamine receptor 2 [K04157]
  htr2b (103393744): 5-hydroxytryptamine receptor 2 [K04157]
  htr4 (103390655): 5-hydroxytryptamine receptor 4 isoform X1 [K04160]
  htr5ab (103377526): 5-hydroxytryptamine receptor 5 [K04161]
  htr6 (103384659): 5-hydroxytryptamine receptor 6 [K04162]
  htr7 (103387021): 5-hydroxytryptamine receptor 7 [K04163]
  agtr1b (103377268): type-1 angiotensin II receptor [K04166]
  103391362: angiotensin II receptor type 2 [K04167]
  nmbr (103381388): neuromedin B receptor [K04168]
  ednraa (103383352): endothelin-1 receptor [K04197]
  103389133: endothelin B receptor-like [K04197]
  mc1r (103379178): melanocortin 1 receptor [K04199]
  mc2r (103388887): melanocortin 2 receptor [K04200]
  103377490: melanocortin 4 receptor [K04202]
  103388888: melanocortin 5 receptor [K04203]
  npy4r (103387442): neuropeptide Y receptor type 4 [K04206]
  gpr83 (103383803): G protein-coupled receptor 83 [K04210]
  ntsr1 (103384753): neurotensin receptor 1 [K04211]
  103377458: kappa-type opioid receptor [K04214]
  oprk1 (103396420): kappa-type opioid receptor [K04214]
  oprm1 (103387087): mu-type opioid receptor [K04215]
  oprl1 (103385149): nociceptin receptor [K04216]
  103399311: somatostatin receptor 1 [K04217]
  sst3b (103383448): LOW QUALITY PROTEIN: somatostatin receptor type 5 [K04219]
  103392947: somatostatin receptor 5 [K04221]
  tacr1a (103397423): tachykinin receptor 1 [K04222]
  tacr2 (103379133): tachykinin receptor 2 [K04223]
  tacr3a (103383842): neuromedin-K receptor [K04224]
  avpr1aa (103380287): arg8-vasotocin receptor-like [K04226]
  avpr1a (103382543): vasopressin V1a receptor [K04226]
  avpr2b.1 (103386276): vasopressin V2 receptor-like [K04228]
  oxtrb (103385739): oxytocin receptor [K04229]
  oxtra (103385899): oxytocin receptor [K04229]
  103389899: coagulation factor II (thrombin) receptor-like 2 [K04235]
  f2rl2 (107990265): coagulation factor II (thrombin) receptor-like 2 [K04235]
  si:ch211-132p1.2 (103390787): coagulation factor II (thrombin) receptor-like 3 [K04236]
  hcrtr2 (103387444): hypocretin (orexin) receptor 2 [K04239]
  npffr1l2 (103397497): neuropeptide FF receptor 1 [K04240]
  uts2r3 (103388272): urotensin-2 receptor-like [K04241]
  fshr (103381541): lutropin-choriogonadotropic hormone receptor [K04248]
  103387286: lutropin-choriogonadotropic hormone receptor [K04248]
  tshr (103380719): thyrotropin receptor [K04249]
  103384204: prostaglandin E2 receptor EP1 subtype-like [K04258]
  ptger2a (103389770): prostaglandin E2 receptor EP2 subtype [K04259]
  ptger3 (103392390): prostaglandin E receptor 3 [K04260]
  ptger4b (103390075): prostaglandin E2 receptor EP4 subtype [K04261]
  ptger4c (103395884): prostaglandin E2 receptor EP4 subtype-like [K04261]
  103396001: prostaglandin E2 receptor EP4 subtype-like [K04261]
  ptger4a (103397657): prostaglandin E2 receptor EP4 subtype-like [K04261]
  ptgfr (103397670): prostaglandin F receptor [K04262]
  ptgir (103378085): prostacyclin receptor [K04263]
  tbxa2r (103394358): thromboxane A2 receptor [K04264]
  103386545: adenosine receptor A1-like [K04265]
  103389390: adenosine receptor A2a-like isoform X1 [K04266]
  adora2aa (103397442): adenosine receptor A2a [K04266]
  adora2b (103394908): adenosine receptor A2b [K04267]
  p2ry2.1 (103378528): P2Y purinoceptor 2 isoform X1 [K04269]
  103385216: P2Y purinoceptor 1-like [K04270]
  103387592: P2Y purinoceptor 4 [K04271]
  p2ry4 (103390764): P2Y purinoceptor 4 [K04271]
  p2ry6 (103378525): P2Y purinoceptor 6 [K04272]
  lpar6a (103378029): lysophosphatidic acid receptor 6 [K04273]
  p2ry10 (103391317): P2Y purinoceptor 10 [K04274]
  lpar4 (103391316): lysophosphatidic acid receptor 4 [K04275]
  103378019: cannabinoid receptor 1 [K04277]
  cnr1 (103381227): cannabinoid receptor 1 [K04277]
  cnr2 (103387922): cannabinoid receptor 2 [K04278]
  ptafr (103378534): platelet-activating factor receptor [K04279]
  trhra (103388667): thyrotropin-releasing hormone receptor-like [K04282]
  mtnr1aa (103384331): melatonin receptor type 1A [K04285]
  mtnr1al (103391067): melatonin receptor type 1A [K04285]
  gpr50 (103391117): melatonin receptor type 1A [K04285]
  mtnr1bb (103395389): melatonin receptor type 1B-B-like [K04286]
  s1pr1 (103398542): sphingosine 1-phosphate receptor 1 [K04288]
  lpar1 (103390307): lysophosphatidic acid receptor 1 [K04289]
  103399363: lysophosphatidic acid receptor 1 [K04289]
  lpar2b (103383231): lysophosphatidic acid receptor 2 [K04291]
  lpar2a (103392869): lysophosphatidic acid receptor 2 [K04291]
  s1pr2 (103392577): sphingosine 1-phosphate receptor 2 [K04292]
  s1pr4 (103393497): sphingosine 1-phosphate receptor 4 [K04293]
  lpar3 (103393145): lysophosphatidic acid receptor 3 [K04294]
  s1pr5a (103393734): sphingosine 1-phosphate receptor 1-like [K04295]
  103379367: leukotriene B4 receptor 1 [K04296]
  ltb4r2b (103396728): leukotriene B4 receptor 2 [K04297]
  rxfp1 (103390665): relaxin family peptide receptor 1 [K04306]
  rxfp2a (103395234): relaxin family peptide receptor 2 [K04307]
  mchr1a (103383594): melanin-concentrating hormone receptor 1 [K04320]
  calcr (103394144): calcitonin receptor [K04576]
  calcrl2 (103384744): calcitonin gene-related peptide type 1 receptor-like isoform X1 [K04577]
  103389261: LOW QUALITY PROTEIN: calcitonin gene-related peptide type 1 receptor-like [K04577]
  calcrla (103392427): calcitonin gene-related peptide type 1 receptor [K04577]
  103381624: corticotropin releasing hormone receptor 1 [K04578]
  crhr2 (103396399): corticotropin releasing hormone receptor 2 [K04579]
  glp2r (103382420): glucagon-like peptide 2 receptor [K04582]
  103381718: glucagon receptor [K04583]
  gcgra (103392736): glucagon receptor [K04583]
  ghrhrl (103398124): growth hormone releasing hormone receptor [K04584]
  pth3r (103381602): parathyroid hormone receptor 1 [K04585]
  pth1r (103396387): parathyroid hormone receptor 1 [K04585]
  pth2ra (103392473): parathyroid hormone receptor 2 [K04586]
  103380242: metabotropic glutamate receptor 1 [K04603]
  grm1 (103381085): metabotropic glutamate receptor 1 [K04603]
  grm5b (103378562): metabotropic glutamate receptor 5 [K04604]
  103395387: metabotropic glutamate receptor 5 [K04604]
  grm3 (103380084): metabotropic glutamate receptor 3 [K04606]
  103385318: metabotropic glutamate receptor 4 [K04607]
  grm6b (103386277): metabotropic glutamate receptor 6 [K04608]
  103379866: metabotropic glutamate receptor 8-like [K04610]
  gabbr1a (103388862): gamma-aminobutyric acid type B receptor [K04615]
  gabbr1b (103394494): gamma-aminobutyric acid type B receptor [K04615]
  gabbr2 (103394598): gamma-aminobutyric acid type B receptor [K04615]
  gpr156 (103392122): gamma-aminobutyric acid type B receptor-like [K04617]
  chrna1 (103387777): nicotinic acetylcholine receptor alpha-1 [K04803]
  chrna1 (103391859): nicotinic acetylcholine receptor alpha-1 [K04803]
  chrna2b (103398681): nicotinic acetylcholine receptor alpha-2 [K04804]
  chrna3 (103379415): nicotinic acetylcholine receptor alpha-3 [K04805]
  103384655: nicotinic acetylcholine receptor alpha-4 [K04806]
  chrna5 (103379403): nicotinic acetylcholine receptor alpha-5 [K04807]
  103384191: neuronal acetylcholine receptor subunit alpha-3-like [K04808]
  chrna9a (103383682): nicotinic acetylcholine receptor alpha-9 [K04810]
  103390962: nicotinic acetylcholine receptor alpha-9 [K04810]
  103395632: neuronal acetylcholine receptor subunit alpha-10-like [K04811]
  chrnb1 (103391407): nicotinic acetylcholine receptor beta-1 [K04812]
  chrnb1l (103391552): nicotinic acetylcholine receptor beta-1 [K04812]
  103384192: neuronal acetylcholine receptor subunit beta-2-like [K04813]
  chrnb4 (103379401): nicotinic acetylcholine receptor beta-4 [K04815]
  103377503: nicotinic acetylcholine receptor delta [K04816]
  chrne (103395415): nicotinic acetylcholine receptor epsilon [K04817]
  chrng (103395969): nicotinic acetylcholine receptor gamma [K04818]
  mchr2b (103391252): melanin-concentrating hormone receptor 2 [K05054]
  lepr (103395564): leptin receptor isoform X1 [K05062]
  103389092: growth hormone receptor [K05080]
  ghra (103397680): growth hormone receptor precursor [K05080]
  prlra (103390274): prolactin receptor [K05081]
  gabra6b (103395266): gamma-aminobutyric acid receptor subunit alpha-6 [K05175]
  103389671: gamma-aminobutyric acid receptor subunit beta-3-like isoform X2 [K05181]
  103392610: gamma-aminobutyric acid receptor subunit beta-3-like isoform X1 [K05181]
  gabrd (103384768): gamma-aminobutyric acid receptor subunit delta [K05184]
  gabrg1 (103387883): gamma-aminobutyric acid receptor subunit gamma [K05186]
  gabrg3 (103389672): gamma-aminobutyric acid receptor subunit gamma [K05186]
  gabrg2 (103394955): gamma-aminobutyric acid receptor subunit gamma [K05186]
  gabrzb (103387524): gamma-aminobutyric acid receptor subunit pi-like isoform X1 [K05189]
  103380695: gamma-aminobutyric acid receptor subunit rho-2 [K05190]
  gabrb4 (103394735): gamma-aminobutyric acid receptor subunit theta [K05192]
  glra1 (103391091): glycine receptor subunit alpha-1 isoform X3 [K05193]
  glra3 (103384296): glycine receptor alpha-3 [K05195]
  103384282: glycine receptor subunit beta-like [K05196]
  glrbb (103390670): glycine receptor subunit beta [K05196]
  103384293: glutamate receptor 2 [K05198]
  gria2b (103390669): glutamate receptor 2 [K05198]
  gria3b (103391157): LOW QUALITY PROTEIN: glutamate receptor 3-like [K05199]
  gria3a (103395443): glutamate receptor 3 isoform X1 [K05199]
  gria4a (103378535): glutamate receptor 4 [K05200]
  gria4b (103395367): glutamate receptor 4 [K05200]
  103380931: glutamate receptor ionotropic, kainate 2 isoform X1 [K05202]
  grik3 (103387881): glutamate receptor, ionotropic kainate 3 [K05203]
  grik4 (103378422): glutamate receptor, ionotropic kainate 4 [K05204]
  grik5 (103388002): glutamate receptor, ionotropic kainate 5 [K05205]
  103382300: glutamate receptor delta-1 subunit [K05206]
  grid1a (103387089): glutamate receptor delta-1 subunit [K05206]
  103397228: glutamate receptor delta-2 subunit [K05207]
  grid2 (103398307): glutamate receptor delta-2 subunit [K05207]
  grin1a (103389281): glutamate receptor ionotropic, NMDA 1 isoform X4 [K05208]
  103397970: glutamate receptor ionotropic, NMDA 1-like isoform X1 [K05208]
  103398876: LOW QUALITY PROTEIN: glutamate receptor ionotropic, NMDA 1-like [K05208]
  grin2aa (103393273): glutamate receptor ionotropic, NMDA 2A [K05209]
  grin2bb (103383797): glutamate receptor ionotropic, NMDA 2B [K05210]
  grin2ba (103393394): glutamate receptor ionotropic, NMDA 2B [K05210]
  103381827: glutamate receptor ionotropic, NMDA 2C [K05211]
  grin2ca (103392564): glutamate receptor ionotropic, NMDA 2C [K05211]
  grin2db (103387867): glutamate receptor ionotropic, NMDA 2D [K05212]
  grin2da (103393819): glutamate receptor ionotropic, NMDA 2D [K05212]
  grin3a (103390321): glutamate receptor ionotropic, NMDA 3A [K05213]
  103379839: glutamate receptor ionotropic, NMDA 3B [K05214]
  p2rx1 (103395211): P2X purinoceptor 1 [K05215]
  p2rx2 (103397305): P2X purinoceptor 2 [K05216]
  p2rx3b (103384298): P2X purinoceptor 3 [K05217]
  p2rx3a (103390948): P2X purinoceptor 3 [K05217]
  103377655: P2X purinoceptor 5 [K05219]
  p2rx5 (103394904): P2X purinoceptor 5 [K05219]
  trpv1 (103394901): transient receptor potential cation channel subfamily V member 1 [K05222]
  nmbb (103379394): neuromedin-B [K05223]
  grp (103390269): gastrin-releasing peptide [K05224]
  apln (107989622): apelin [K05225]
  103384342: gastrin/cholecystokinin-like peptide [K05226]
  ccka (103388299): cholecystokinin [K05226]
  103394486: cholecystokinin-like [K05226]
  edn3b (103384968): endothelin-3-like [K05227]
  103380837: pro-opiomelanocortin-like [K05228]
  103389827: pro-opiomelanocortin-like [K05228]
  103393769: pro-opiomelanocortin-like [K05228]
  pmch (103382576): pro-MCH 2-like [K05229]
  pmchl (103389031): pro-MCH-like [K05229]
  npy (103394126): pro-neuropeptide Y [K05232]
  pyyb (103381754): peptide Y-like isoform X2 [K05233]
  103393602: peptide YY-A-like [K05233]
  nts (103398882): uncharacterized protein LOC103398882 [K05235]
  sst1.2 (103378333): somatostatin-2-like [K05237]
  sst1.1 (103378379): somatostatin-1-like [K05237]
  sst5 (103386739): somatostatin-like [K05237]
  sst6.1 (103384957): somatostatin-1B-like [K05238]
  tac1 (103394500): protachykinin-1 [K05239]
  tac3a (103385081): tachykinin-3-like [K05240]
  tac4 (103393639): protachykinin-like [K05241]
  avp (103397666): vasotocin-neurophysin VT 1-like [K05242]
  103397660: isotocin-neurophysin IT 1-like [K05243]
  gal (103379844): galanin peptides isoform X2 [K05244]
  hcrt (103393175): orexin isoform X2 [K05246]
  npffl (103386375): pro-FMRFamide-related neuropeptide FF [K05247]
  103385331: urotensin-2-like [K05248]
  nmu (103376697): neuromedin-U [K05249]
  103398633: gonadotropin subunit beta-1-like [K05250]
  tshba (103386559): thyrotropin subunit beta-like [K05251]
  gnrh2 (103386632): progonadoliberin-2 [K05252]
  gnrh3 (103387652): progonadoliberin-3 [K05252]
  trh (103385489): thyrotropin releasing hormone [K05253]
  crh (103377128): corticoliberin [K05256]
  103398756: corticoliberin-like [K05256]
  ucn3l (103382752): uncharacterized protein LOC103382752 [K05257]
  103386187: urocortin-3 [K05257]
  103389444: glucagon-1-like [K05259]
  gcgb (103392155): glucagon [K05259]
  ghrh (103386346): growth hormone releasing hormone precursor [K05260]
  adcyap1a (103377449): glucagon family neuropeptides-like isoform X2 [K05262]
  adcyap1b (103396432): glucagon family neuropeptides-like [K05262]
  vip (103387011): VIP peptides [K05264]
  mlnr (103378047): motilin receptor [K05266]
  npb (103383952): neuropeptide B [K05267]
  103392832: neuropeptide B-like [K05267]
  prlh (103376971): prolactin-releasing peptide [K05269]
  lepb (103382678): LOW QUALITY PROTEIN: leptin-B-like [K05424]
  smtla (103377636): somatolactin-like [K05438]
  gh1 (103387754): somatotropin-like precursor [K05438]
  103380354: prolactin-like [K05439]
  prl2 (103383000): prolactin-like [K05439]
  prl (103393669): prolactin-like [K05439]
  103381858: thyroid hormone receptor alpha-B [K05547]
  103393667: thyroid hormone receptor alpha [K05547]
  tspo (103385761): translocator protein [K05770]
  nr3c1 (103391186): glucocorticoid receptor [K05771]
  nr3c1 (103394845): glucocorticoid receptor isoform X1 [K05771]
  drd5a (103386303): dopamine receptor D5 [K05840]
  iapp (103382941): islet amyloid polypeptide [K08039]
  thrb (103394700): thyroid hormone receptor beta [K08362]
  kiss1rb (103397908): G-protein coupled receptor 54-like [K08374]
  npffr2a (103397813): neuropeptide FF receptor 2 [K08375]
  npbwr2b (103385150): neuropeptides B/W receptor 2 [K08377]
  p2ry8 (103391814): P2Y purinoceptor 8 [K08386]
  103378103: P2Y purinoceptor 13-like isoform X2 [K08388]
  103378122: P2Y purinoceptor 13-like [K08388]
  rxfp3 (103390409): relaxin-3 receptor 1 [K08397]
  103398494: relaxin-3 receptor 1-like [K08397]
  lhb (103386947): gonadotropin subunit beta-2-like precursor [K08521]
  cga (103378053): glycoprotein hormones alpha chain precursor [K08522]
  agt (103387045): angiotensinogen [K09821]
  calca (103379287): calcitonin gene-related peptide-like isoform X1 [K12332]
  calcb (103379830): calcitonin gene-related peptide 2 isoform X3 [K12332]
  adma (103398399): ADM [K12333]
  pdyn (103384882): proenkephalin-B [K15840]
  edn1 (103393940): endothelin-1 isoform X1 [K16366]
  103381389: endothelin-3-like [K16367]
  103388547: endothelin-2-like isoform X2 [K16367]
  pgrmc2 (103383067): membrane-associated progesterone receptor component 2 [K17278]
  pgrmc1 (103394929): membrane-associated progesterone receptor component 1 [K17278]
  penka (103396625): proenkephalin-A [K18832]
  rln1 (103389122): relaxin-3-like [K22000]
  rln3a (103392926): relaxin-3 [K22000]
  insl3 (103395869): relaxin-3-like [K22001]
  ucn1 (103381269): UI-like isoform X1 [K23142]
  pth2 (103383734): tuberoinfundibular peptide of 39 residues [K23143]
  uts2d (103393025): uncharacterized protein LOC103393025 [K24267]
  adm2b (103380072): ADM2 [K25343]
  gpha2 (103384252): glycoprotein hormone alpha-2 [K25483]
  gphb5 (103382646): glycoprotein hormone beta-5 [K25484]
  103384160: glycoprotein hormone beta-5-like isoform X1 [K25484]
  nms (103391649): neuromedin-S [K25690]
  npvf (107989993): uncharacterized protein LOC107989993 [K25692]
  spx (103383027): spexin [K25694]
  107988649: spexin-like isoform X1 [K25694]
  vgf (103385585): neurosecretory protein VGF-like [K25695]
  103395132: neurosecretory protein VGF-like [K25695]
  pnoca (103379297): prepronociceptin-like isoform X1 [K25696]
  pnocb (103398522): proenkephalin-A-like [K25696]
  103399575: uncharacterized protein LOC103399575 [K25696]
  paqr9 (103385236): membrane progestin receptor epsilon [K26170]
  ogfr (103385426): opioid growth factor receptor-like protein 1 isoform X1 [K27951]

The pathway described above: Neuroactive ligand-receptor interaction - Cynoglossus semilaevis (tongue sole)
KEGG pathway csem04080
Class: Environmental Information Processing > Signaling molecules and interaction
